NAD(+) biosynthesis in Saccharomonospora glauca K62

Class: Cofactor biosynthesis. Proteins placed by automatic annotation (unreviewed entries).

Sub-pathway: iminoaspartate from L-aspartate (oxidase route)
Step 1 of 1: L-aspartate oxidase (EC 1.4.3.16). Genes: SacglDRAFT_01195 (I1CZK2)
  L-aspartate + O2 = iminosuccinate + H2O2 [RHEA:25876]

Sub-pathway: nicotinate D-ribonucleotide from nicotinate
Step 1 of 1: nicotinate phosphoribosyltransferase (EC 6.3.4.21). Genes: SacglDRAFT_03311 (I1D5E8)
  5-phospho-alpha-D-ribose 1-diphosphate + nicotinate + ATP + H2O = nicotinate beta-D-ribonucleotide + ADP + phosphate + diphosphate [RHEA:36163]

Sub-pathway: quinolinate from iminoaspartate
Step 1 of 1: quinolinate synthase (EC 2.5.1.72). Genes: nadA (SacglDRAFT_01194, I1CZK1)
  iminosuccinate + dihydroxyacetone phosphate = quinolinate + phosphate + 2 H2O + H(+) [RHEA:25888]

Sub-pathway: nicotinate D-ribonucleotide from quinolinate
Step 1 of 1: nicotinate-nucleotide diphosphorylase (carboxylating) (EC 2.4.2.19). Genes: SacglDRAFT_01196 (I1CZK3)
  nicotinate beta-D-ribonucleotide + CO2 + diphosphate = quinolinate + 5-phospho-alpha-D-ribose 1-diphosphate + 2 H(+) [RHEA:12733]

Sub-pathway: deamido-NAD(+) from nicotinate D-ribonucleotide
Step 1 of 1: nicotinate-nucleotide adenylyltransferase (EC 2.7.7.18). Genes: nadD (SacglDRAFT_01381, I1D030)
  nicotinate beta-D-ribonucleotide + ATP + H(+) = deamido-NAD(+) + diphosphate [RHEA:22860]

Sub-pathway: NAD(+) from deamido-NAD(+) (L-Gln route)
Step 1 of 1: NAD(+) synthase (glutamine-hydrolyzing) (EC 6.3.5.1). Genes: nadE (SacglDRAFT_00798, I1CYG9)
  deamido-NAD(+) + L-glutamine + ATP + H2O = L-glutamate + AMP + diphosphate + NAD(+) + H(+) [RHEA:24384]
